Organism: Streptomyces populi. Proteins placed by automatic annotation (unreviewed entries).

Sub-pathway: L-ectoine from L-aspartate 4-semialdehyde
Step 1 of 3: diaminobutyrate--2-oxoglutarate transaminase (EC 2.6.1.76). Genes: ectB (CW362_30145, A0A2I0SHE0), ectB (CW362_11900, A0A2I0SS99)
  L-2,4-diaminobutanoate + 2-oxoglutarate = L-aspartate 4-semialdehyde + L-glutamate [RHEA:11160]
Step 2 of 3: diaminobutyrate acetyltransferase (EC 2.3.1.178). Genes: ectA (CW362_11895, A0A2I0SSB9)
  L-2,4-diaminobutanoate + acetyl-CoA = (2S)-4-acetamido-2-aminobutanoate + CoA + H(+) [RHEA:16901]
Step 3 of 3: ectoine synthase (EC 4.2.1.108). Genes: ectC (CW362_11905, A0A2I0SSB4)
  (2S)-4-acetamido-2-aminobutanoate = L-ectoine + H2O [RHEA:17281]

Pathway: ectoine biosynthesis (amine and polyamine biosynthesis) in Streptomyces populi.
